Pyruvate metabolism in unclassified Fusobacterium (metagenomic species pangenome msp_1044)
Subsystem of Gut microbiome atlas model msp_1044, a genome-scale metabolic model of unclassified Fusobacterium (metagenomic species pangenome msp_1044). It holds 10 reactions.
The model file names no subsystems; reactions are grouped by the subsystem or pathway that their identifiers have in BiGG, VMH, KEGG or MetaCyc, so a group may be only a fragment of its pathway.

- PPi + AMP + Phosphoenolpyruvate -> ATP + Phosphate + Pyruvate + H+ in the cytosol. ATP:pyruvate,orthophosphate phosphotransferase (EC 2.7.9.1), no gene assigned.
- CoA + Pyruvate -> Acetyl-CoA + Formate in the cytosol. Acetyl-CoA:formate C-acetyltransferase (EC 2.3.1.54), no gene assigned.
- Acetyl-CoA + Propionate <-> Acetate + Propionyl-CoA in the cytosol. Acetyl-CoA:propanoate CoA-transferase (EC 2.8.3.1), no gene assigned.
- NAD + L-Malate <-> NADH + CO2 + Pyruvate in the cytosol. (S)-Malate:NADP+ oxidoreductase(oxaloacetate-decarboxylating) (EC 1.1.1.38, 1.1.1.39, 1.1.1.40, 4.1.1.3), no gene assigned.
- NADP + L-Malate <-> NADPH + CO2 + Pyruvate in the cytosol. (S)-Malate:NADP+ oxidoreductase(oxaloacetate-decarboxylating) (EC 1.1.1.38, 1.1.1.39, 1.1.1.40, 4.1.1.3), no gene assigned.
- NADH + Pyruvate + H+ -> NAD + D-Lactate in the cytosol. (R)-Lactate:NAD+ oxidoreductase (EC 1.1.1.28), no gene assigned.
- Oxaloacetate + H+ -> CO2 + Pyruvate in the cytosol. Oxaloacetate carboxy-lyase (EC 4.1.1.3), no gene assigned.
- H2O + Acetylphosphate -> Phosphate + Acetate + 2 H+ in the cytosol. Acetyl phosphate phosphohydrolase (EC 3.6.1.7), no gene assigned.
- H2O + (R)-S-Lactoylglutathione -> GSH + H+ + D-Lactate in the cytosol. S-(2-Hydroxyacyl)glutathione hydrolase (EC 3.1.2.6), no gene assigned.
- Phosphoenolpyruvate + NDP -> Pyruvate + NTP in the cytosol. NTP:pyruvate O2-phosphotransferase (EC 2.7.1.40), no gene assigned.